AGORA2 Lachnospiraceae nov ERR2221097: Folate metabolism
Organism: Lachnospiraceae nov ERR2221097
19 reactions and 12 genes.
Reactions are grouped by the subsystem they have in other AGORA2 strains.

- chorismate + L-glutamine -> 4-amino-4-deoxychorismate + L-glutamate in the cytoplasm. 4-amino-4-deoxychorismate synthase (EC 2.6.1.85), encoded by ERR2221097.contigs.RAST.CDS.3037. MetaNetX MNXR30623.
- ATP + Dihydropteroate + L-glutamate -> ADP + 7,8-Dihydrofolate + H+ + phosphate in the cytoplasm. dihydrofolate synthase (EC 6.3.2.12), encoded by (ERR2221097.contigs.RAST.CDS.707 or ERR2221097.contigs.RAST.CDS.297) and (ERR2221097.contigs.RAST.CDS.707 or ERR2221097.contigs.RAST.CDS.297). MetaNetX MNXR32670.
- 7,8-Dihydrofolate + NADP+ <-> Folate + NADPH in the cytoplasm. dihydrofolate reductase (EC 1.5.1.3), encoded by ERR2221097.contigs.RAST.CDS.1099. MetaNetX MNXR2269.
- 7,8-Dihydrofolate + H+ + NADPH <-> NADP+ + 5,6,7,8-Tetrahydrofolate in the cytoplasm. Dihydrofolate Reductase (EC 1.5.1.3), encoded by ERR2221097.contigs.RAST.CDS.1099. Rhea 15012; KEGG R00939; MetaNetX MNXR97401.
- ATP + L-glutamate + 5,6,7,8-Tetrahydrofolate -> ADP + H+ + phosphate + Tetrahydrofolyl-[Glu](2) in the cytoplasm. TetrahydrofolateL-glutamate gamma-ligase (ADP-forming) (EC 6.3.2.17), encoded by (ERR2221097.contigs.RAST.CDS.707 or ERR2221097.contigs.RAST.CDS.297) and (ERR2221097.contigs.RAST.CDS.297 or ERR2221097.contigs.RAST.CDS.707). MetaNetX MNXR82872.
- ATP + Formate + 5,6,7,8-Tetrahydrofolate -> 10-Formyltetrahydrofolate + ADP + phosphate in the cytoplasm. Formate-Tetrahydrofolate Ligase (EC 6.3.2.17), encoded by ERR2221097.contigs.RAST.CDS.2316. MetaNetX MNXR2319.
- 10-Formyltetrahydrofolate + ATP + 4 L-glutamate -> 10-formyltetrahydrofolate-[Glu](5) + ADP + 3 H2O + H+ + phosphate in the cytoplasm. Folylpolyglutamate Synthetase (10Fthf) (EC 6.3.2.17), encoded by (ERR2221097.contigs.RAST.CDS.297 or ERR2221097.contigs.RAST.CDS.707) and (ERR2221097.contigs.RAST.CDS.297 or ERR2221097.contigs.RAST.CDS.707). MetaNetX MNXR81305.
- H2O + 5,10-Methenyltetrahydrofolate <-> 10-Formyltetrahydrofolate + H+ in the cytoplasm. Methenyltetrahydrofolate Cyclohydrolase (EC 3.5.4.9), encoded by ERR2221097.contigs.RAST.CDS.2316 or (ERR2221097.contigs.RAST.CDS.2879 and ERR2221097.contigs.RAST.CDS.2879). Rhea 23703; KEGG R01655; MetaNetX MNXR101748.
- meso-2,6-Diaminoheptanedioate + H2O + NADP+ <-> H+ + L-2-Amino-6-oxopimelate + NADPH + Ammonium in the cytoplasm. Meso-diaminopimelate D-dehydrogenase (EC 1.4.1.16), encoded by ERR2221097.contigs.RAST.CDS.2198. MetaNetX MNXR93769.
- 2-Amino-4-hydroxy-6-hydroxymethyl-7,8-dihydropteridine + 4-Aminobenzoate -> Dihydropteroate + H2O in the cytoplasm. dihydropteroate synthase (EC 2.5.1.15), encoded by ERR2221097.contigs.RAST.CDS.706. MetaNetX MNXR1587.
- 5-formyltetrahydrofolate(2-) + ATP -> ADP + 5,10-Methenyltetrahydrofolate + phosphate in the cytoplasm. 5-Formethyltetrahydrofolate Cyclo-Ligase (EC 6.3.3.2), encoded by ERR2221097.contigs.RAST.CDS.2887. Rhea 10491; KEGG R02301; MetaNetX MNXR99668.
- 5,10-Methylenetetrahydrofolate + NADP+ <-> 5,10-Methenyltetrahydrofolate + NADPH in the cytoplasm. Methylenetetrahydrofolate Dehydrogenase (NADP) (EC 1.5.1.5), encoded by ERR2221097.contigs.RAST.CDS.2879 and ERR2221097.contigs.RAST.CDS.2879. Rhea 22815; KEGG R01220; MetaNetX MNXR101749.
- 2-Amino-4-hydroxy-6-hydroxymethyl-7,8-dihydropteridine + ATP -> 2-Amino-4-hydroxy-6-hydroxymethyl-7,8-dihydropteridine diphosphate + AMP + H+ in the cytoplasm. 2-amino-4-hydroxy-6-hydroxymethyldihydropteridine diphosphokinase (EC 2.7.6.3), encoded by ERR2221097.contigs.RAST.CDS.705. MetaNetX MNXR55638.
- 2-Amino-4-hydroxy-6-hydroxymethyl-7,8-dihydropteridine diphosphate + 4-Aminobenzoate -> Dihydropteroate + Diphosphate in the cytoplasm. dihydropteroate synthase (EC 2.5.1.15), encoded by ERR2221097.contigs.RAST.CDS.706. MetaNetX MNXR69004.
- 5-Methyltetrahydrofolate + NADP+ <-> 2 H+ + 5,10-Methylenetetrahydrofolate + NADPH in the cytoplasm. methylenetetrahydrofolate reductase NADPH2 (EC 1.5.1.20), encoded by ERR2221097.contigs.RAST.CDS.2202. MetaNetX MNXR3645.
- GTP + H2O -> Formamidopyrimidine nucleoside triphosphate in the cytoplasm. GTP 7, 8-8, 9-Dihydrolase (EC 3.5.4.16), encoded by ERR2221097.contigs.RAST.CDS.198. MetaNetX MNXR2834.
- Formamidopyrimidine nucleoside triphosphate + H2O -> 2,5-Diaminopyrimidine nucleoside triphosphate + Formate + H+ in the cytoplasm. Formamidopyrimidine Nucleoside Triphosphate 7, 8-8, 9-Dihydrolase (EC 3.5.4.16), encoded by ERR2221097.contigs.RAST.CDS.198. MetaNetX MNXR85297.
- 2,5-Diaminopyrimidine nucleoside triphosphate -> 2,5-Diamino-6-(5-triphosphoryl-3,4-trihydroxy-2-oxopentyl)- amino-4-oxopyrimidine in the cytoplasm. GTP 7, 8-8, 9-Dihydrolase (EC 3.5.4.16), encoded by ERR2221097.contigs.RAST.CDS.198. MetaNetX MNXR74388.
- 7,8-dihydroneopterin 3-triphosphate(4-) + H2O -> 2,5-Diamino-6-(5-triphosphoryl-3,4-trihydroxy-2-oxopentyl)- amino-4-oxopyrimidine in the cytoplasm. 2-Amino-4-Hydroxy-6- (Erythro-1, 2, 3-Trihydroxypropyl) Dihydropteridine Triphosphate 7, 8-8, 9-Dihydrolase (EC 3.5.4.16), encoded by ERR2221097.contigs.RAST.CDS.198. MetaNetX MNXR74304.